Dimethylallyl diphosphate biosynthesis in Bacillus safensis

Class: Isoprenoid biosynthesis. Proteins placed by automatic annotation (unreviewed entries).

Sub-pathway: dimethylallyl diphosphate from (2E)-4-hydroxy-3-methylbutenyl diphosphate
Step 1 of 1: 4-hydroxy-3-methylbut-2-enyl diphosphate reductase (EC 1.17.7.4). Genes: ispH (FX981_03033, A0A0M2EJF8)
  dimethylallyl diphosphate + 2 oxidized [2Fe-2S]-[ferredoxin] + H2O = (2E)-4-hydroxy-3-methylbut-2-enyl diphosphate + 2 reduced [2Fe-2S]-[ferredoxin] + 2 H(+) [RHEA:24825]
  isopentenyl diphosphate + 2 oxidized [2Fe-2S]-[ferredoxin] + H2O = (2E)-4-hydroxy-3-methylbut-2-enyl diphosphate + 2 reduced [2Fe-2S]-[ferredoxin] + 2 H(+) [RHEA:24488]
